# Peroxisome - yeast - Aspergillus chevalieri
KEGG pathway ache04149
Organism: Aspergillus chevalieri (Eukaryotes > Fungi > Ascomycetes > Eurotiomycetes)
Derived from the reference map by orthology, which does not show that the pathway is active here.
Only part of this genome's gene assignments is listed here.
Class: Cellular Processes > Transport and catabolism

[Genes]
* GPD1_1 (ACHE_11860S): glycerol-3-phosphate dehydrogenase [K00006; EC 1.1.1.8]
* GPD1_3 (ACHE_80051S): glycerol-3-phosphate dehydrogenase [K00006; EC 1.1.1.8]
* ACHE_31300S: uncharacterized protein [K00026; EC 1.1.1.37]
* MDH1_1 (ACHE_50264S): malate dehydrogenase, cytoplasmic [K00026; EC 1.1.1.37]
* MDH1_2 (ACHE_60976S): malate dehydrogenase, cytoplasmic [K00026; EC 1.1.1.37]
* IDP1 (ACHE_70058A): isocitrate dehydrogenase [NADP], mitochondrial precursor (oxalosuccinate decarboxylase) [K00031; EC 1.1.1.42]
* POX1 (ACHE_61028A): fatty-acyl coenzyme A oxidase [K00232; EC 1.3.3.6]
* GLR1 (ACHE_30750S): glutathione reductase [K00383; EC 1.8.1.7]
* BNA4 (ACHE_11364S): kynurenine 3-monooxygenase, mitochondrial precursor [K00486; EC 1.14.13.9]
* ACHE_30352S: uncharacterized protein [K00624; EC 2.3.1.7]
* CAT2 (ACHE_40842A): carnitine O-acetyltransferase mitochondrial [K00624; EC 2.3.1.7]
* GET3 (ACHE_21108S): Golgi to ER traffic-related protein [K01551; EC 7.3.2.7, 7.3.-.-]
* ACHE_50049S: uncharacterized protein [K01638; EC 2.3.3.9]
* ACHE_31383S: uncharacterized protein [K01647; EC 2.3.3.1]
* ACHE_50076S: uncharacterized protein [K01647; EC 2.3.3.1]
* CIT1 (ACHE_60765S): citrate (Si)-synthase [K01647; EC 2.3.3.1]
* LYS4 (ACHE_50239A): mitochondrial homoaconitase [K01705; EC 4.2.1.36]
* STR3 (ACHE_31122S): cystathionine beta-lyase [K01760; EC 4.4.1.13]
* FAA4 (ACHE_40966A): long-chain fatty acid-CoA ligase [K01897; EC 6.2.1.3]
* ACHE_60760A: uncharacterized protein [K01897; EC 6.2.1.3]
* ACHE_11436A: uncharacterized protein [K03781; EC 1.11.1.6]
* CTA1_1 (ACHE_11932A): peroxisomal catalase A [K03781; EC 1.11.1.6]
* CTA1_2 (ACHE_20669A): peroxisomal catalase A [K03781; EC 1.11.1.6]
* ACHE_20891A: uncharacterized protein [K03781; EC 1.11.1.6]
* CAT1 (ACHE_31086A): catalase A [K03781; EC 1.11.1.6]
* ACHE_31130S: uncharacterized protein [K03781; EC 1.11.1.6]
* ACHE_40309S: uncharacterized protein [K03781; EC 1.11.1.6]
* CTA1_3 (ACHE_40601A): peroxisomal catalase A [K03781; EC 1.11.1.6]
* ACHE_50813A: uncharacterized protein [K03781; EC 1.11.1.6]
* ACHE_50928S: uncharacterized protein [K03781; EC 1.11.1.6]
* ACHE_60056S: uncharacterized protein [K03781; EC 1.11.1.6]
* ACHE_80479A: uncharacterized protein [K03781; EC 1.11.1.6]
* ACHE_11515A: uncharacterized protein [K05863]
* FZO1 (ACHE_51180A): mitofusin 2 [K06030; EC 3.6.5.-]
* PEX2 (ACHE_11506S): peroxin-2 [K06664; EC 2.3.2.27, 2.3.2.36]
* RBG1 (ACHE_11490S): developmentally-regulated GTP-binding protein 1 [K06944; EC 3.6.5.-]
* SSS1 (ACHE_70388S): protein transport protein SEC61 subunit gamma and related proteins [K07342]
* POT1 (ACHE_10825A): 3-ketoacyl-CoA thiolase with broad chain length specificity [K07513; EC 2.3.1.16]
* ACHE_11585A: uncharacterized protein [K07513; EC 2.3.1.16]
* ACHE_40217A: uncharacterized protein [K07513; EC 2.3.1.16]
* SBH1 (ACHE_11672A): protein transport protein SEC61 subunit beta [K09481]
* ACHE_40062A: uncharacterized protein [K10689; EC 2.3.2.23]
* SEC61 (ACHE_21373A): protein transport protein SEC61 subunit alpha [K10956]
* RIM20 (ACHE_20550S): pH-response regulator protein PalA/rim20 [K12200]
* ACHE_60592S: uncharacterized protein [K12261; EC 4.1.2.63]
* ACHE_21289S: uncharacterized protein [K13237; EC 1.3.1.124]
* ACHE_50154A: uncharacterized protein [K13239; EC 5.3.3.8]
* ACHE_70838S: uncharacterized protein [K13239; EC 5.3.3.8]
* PEX16 (ACHE_11253S): peroxin-16 [K13335]
* PEX3 (ACHE_20495A): peroxin-3 [K13336]
* PEX19 (ACHE_21068S): peroxin-19 [K13337]
* PEX1 (ACHE_40985S): peroxin-1 [K13338; EC 3.6.4.-]
* PEX6 (ACHE_70196S): peroxin-6 [K13339; EC 3.6.4.-]
* PEX7 (ACHE_30700S): peroxin-7 [K13341]
* PEX5 (ACHE_60591S): peroxin-5 [K13342]
* PEX14 (ACHE_20990S): peroxin-14 [K13343]
* PEX13 (ACHE_60599A): peroxin-13 [K13344]
* PEX12 (ACHE_60317S): peroxin-12 [K13345]
* PEX10 (ACHE_40197A): peroxin-10 [K13346; EC 2.3.2.27]
* ANT1 (ACHE_11729S): ADP/ATP carrier protein [K13354]
* ACHE_11590S: uncharacterized protein [K14454; EC 2.6.1.1]
* ACHE_20119S: uncharacterized protein [K14454; EC 2.6.1.1]
* AAT2 (ACHE_40692S): aspartate aminotransferase, cytoplasmic [K14454; EC 2.6.1.1]
* ACHE_50840S: uncharacterized protein [K14454; EC 2.6.1.1]
* ACHE_80452A: uncharacterized protein [K14454; EC 2.6.1.1]
* FOX2 (ACHE_31141A): multifunctional beta-oxidation protein [K14729; EC 4.2.1.-, 1.1.1.-]
* ACHE_11656A: uncharacterized protein [K15628; EC 7.6.2.4]
* DNM1 (ACHE_80222A): dynamin-like GTPase protein [K17065; EC 3.6.5.5]
* YOP1 (ACHE_20498A): ER membrane protein DP1/Yop1 [K17279]
* FIS1 (ACHE_40761S): mitochondrial fission 1 protein [K17969]
* MDV1 (ACHE_41341S): mitochondrial division protein 1 [K17970]
* ACHE_20584A: uncharacterized protein [K22133; EC 6.2.1.8]
* MPC1 (ACHE_70765S): mitochondrial pyruvate carrier 1 [K22138]
